NAD Metabolism in Martelella mediterranea DSM 17316 MACL11
Subsystem of EMBL GEMs Martelella mediterranea DSM 17316 MACL11, a genome-scale metabolic model of Martelella mediterranea DSM 17316 MACL11. It holds 5 reactions and 3 genes.
The model file names no subsystems; reactions are grouped by the subsystem or pathway that their identifiers have in BiGG, VMH, KEGG or MetaCyc, so a group may be only a fragment of its pathway.

- ATP + Deamino-NAD+ + L-Glutamine + H2O -> AMP + L-Glutamate + H+ + Nicotinamide adenine dinucleotide + Diphosphate in the cytosol. Nicotinate-mononucleotide adenylyltransferase (EC 6.3.5.1), encoded by WP_018063667.1.
- H2O + NMN -> Phosphate + N Ribosylnicotinamide C11H15N2O5 in the cytosol. Nicotinamide ribonucleotide phosphohydrolase (EC 3.1.3.5), encoded by WP_018062702.1.
- Phosphate + N Ribosylnicotinamide C11H15N2O5 <-> H+ + Nicotinamide + Alpha-D-Ribose 1-phosphate in the cytosol. Purine nucleoside phosphorylase (EC 2.4.2.1), encoded by WP_018063509.1.
- H+ + Nicotinate + Alpha-D-Ribose 1-phosphate -> Phosphate + Nicotinate D-ribonucleoside in the cytosol. Nucleotide phosphatase (EC 2.4.2.1), encoded by WP_018063509.1.
- ATP + Nicotinate D-ribonucleoside -> ADP + H+ + Nicotinate D-ribonucleotide in the cytosol. Nicotinate D-ribonucleotide synthase (ATP) (EC 2.7.1.173), encoded by WP_018062702.1.